Alternative pathway of fetal androgen synthesis
Danio rerio pathway, WikiPathways WP4524
This pathway was inferred from Homo sapiens pathway WP4524.gpml (WP4524_r140870) with a 96.0% conversion rate.
Classified as: altered steroid biosynthetic pathway; steroid hormone metabolic pathway; altered isoprenoid biosynthetic pathway; steroid metabolic pathway; steroid hormone biosynthetic pathway; cholesterol metabolic pathway; testosterone biosynthetic pathway; steroid inherited metabolic disorder; disease pathway

The development of sexual organs in humans is still not completely understood at the molecular level, controlled through the chromosomal difference between men and women. Steroids related to sexual development can have a temporary or permanent effects. Androgens are the leading compounds differentiating between (among other sexual organs) the internal and external genitalia of men.
Next to the classical pathway of androgen synthesis (see WP4523), alternative pathways are known, which make use of either selective expression patterns of isoenzymes or alternate enzymes. As an alternative, a so called 'backdoor pathway', which can create dihydrotestosterone (DHT), skipping testosterone. Several enzymes between the classical and backdoor pathway are shared, however the later one utilizes one unique enzyme, 3-alpha hydroxysteroid dehydrogenase 3 (gene: AKR1C2). Even though the relevance of this backdoor pathway for humans is not completely clear yet, mutations in the human AKR1C2 gene can lead to disordered sexual differentiation. This finding would indicate that both the classical and the alternative pathway are needed for normal development of male genitalia in humans.
For more information on androgens, see Hiort 2013 ), and for more information on the disease linked to this pathway, please visit Chapter 37 of the book of Blau (ISBN 3642403360 (978-3642403361)).

Interactions (the order is not curated; it follows the arrows of the diagram):
1. cyp17a1 {Ox} modifies cyp17a1 {R} (catalysed by pora; Rhea 24041; PMID 19661994)
2. Cholesterol is converted to Pregnenolone (catalysed by cyp11a1 (cyp11a1.1):star complex; Rhea 35740; PMID 1238395, 21159775, 21636783, 7217084)
3. Pregnenolone is converted to 17-Hydroxypregnenolone (catalysed by cyp17a1 {R}; Rhea 50237; PMID 26668369, 9452426, 19661994, 11329262)
4. Pregnenolone is converted to Progesterone (catalysed by tdh2; Rhea 24077)
5. 17-Hydroxypregnenolone is converted to DHEA (catalysed by cyb5a:cyp17a1 {R} complex; Rhea 50245; PMID 26668369, 26587646, 26976652, 27339894)
6. 17-Hydroxypregnenolone is converted to 17-hydroxyprogesterone (catalysed by tdh2; Rhea 24077; Specific Rhea for this reaction is not available at the moment; added Rhea for compounds classes reaction)
7. DHEA is converted to Androstenedione (catalysed by tdh2)
8. Androstenedione is converted to Testosterone (catalysed by hsd17b3; linked disease: 17-beta-hydroxysteroid dehydrogenase deficiency; Rhea 14983; PMID 10998348, 25577493, 16216911)
9. Androstenedione is converted to Androstanedione (Rhea 50817; PMID 26855069)
10. Testosterone is converted to Dihydrotestosterone (DHT) (catalysed by srd5a2b; linked disease: 5-alpha-reductase type II deficiency; Rhea 50822; PMID 2339109, 26855069, 10898110)
11. Androstanedione + NAD+ is converted to Dihydrotestosterone (DHT) + NADH (Rhea 41993; PMID 11294878, 12917011)
12. Androstanedione + NADP+ is converted to Dihydrotestosterone (DHT) + NADPH (Rhea 42121; PMID 10998348, 16216911, 25577493)
13. 17-hydroxyprogesterone is converted to Androstenedione (catalysed by cyp17a1 {R}; Rhea 14754; PMID 26668369, 17386955, 18707589)
14. 17-hydroxyprogesterone is converted to Androstenedione (catalysed by cyp17a1 {R}; dashed line)
15. 17-hydroxyprogesterone is converted to 17-hydroxydihydroprogesterone (catalysed by srd5a2b; **No Rhea available)
16. 17-hydroxydihydroprogesterone is converted to 17-hydroxyallopregnanolone + 46,XY sex reversal 8 (catalysed by akr1a1a; **No Rhea available)
17. 17-hydroxyallopregnanolone is converted to Androsterone (catalysed by (pora, cyp17a1); **No Rhea available)
18. Androsterone + NADP+ is converted to Androstanedione + NADPH (catalysed by akr1a1a; linked disease: 3-alpha-hydroxysteroid dehydrogenase deficiency; Rhea 20378; PMID 10998348)
19. Androsterone + NAD+ is converted to Androstanedione + NADH (catalysed by akr1a1a; linked disease: 3-alpha-hydroxysteroid dehydrogenase deficiency; Rhea 20382; PMID 10998348, 11294878, 11360992)
20. Androsterone is converted to Androstanediol (catalysed by hsd17b3; linked disease: 17-beta-hydroxysteroid dehydrogenase deficiency; **No Rhea available)
21. Androstanediol is converted to Dihydrotestosterone (DHT) (catalysed by RODH:akr1a1a complex)
22. Progesterone is converted to 17-hydroxyprogesterone (catalysed by cyp17a1 {R}; Rhea 46309; PMID 26668369, 14640697, 21586563, 9452426)
23. Progesterone is converted to Androst-4-ene- 3,17-dione (catalysed by cyp17a1 {R}; Rhea 14754)
24. cyp17a1 leads to 17,20-lyase deficiency (dashed line)
25. (pora, cyp17a1) leads to P450 oxidoreductase deficiency (dashed line)
26. akr1a1a leads to 3-alpha-hydroxysteroid dehydrogenase deficiency (dashed line)

Genes and proteins (9): cyp11a1.1, cyb5a, tdh2, star, akr1a1a, srd5a2b, cyp17a1, hsd17b3, pora

Metabolites: Dihydrotestosterone (DHT) (CHEBI:16330), Pregnenolone (CHEBI:16581), Androsterone (CHEBI:16032), 17-hydroxyallopregnanolone (CHEBI:11909), DHEA (CHEBI:28689), 17-Hydroxypregnenolone (Wikidata Q2064889), 17-hydroxyprogesterone (HMDB0000374), NADP+ (CHEBI:58349), 17-hydroxydihydroprogesterone (CHEBI:36723), NADPH (CHEBI:57783), Androstanedione (CHEBI:15994), Androstenedione (CHEBI:16422), Androst-4-ene- 3,17-dione (CHEBI:16422), Progesterone (CHEBI:17026), Cholesterol (CHEBI:16113), NAD+ (CHEBI:57540), Testosterone (CHEBI:17347), Androstanediol (CHEBI:27727), NADH (CHEBI:57945)

Notes on components:
- tdh2: Aka HSD3B2; 3 beta-hydroxysteroid dehydrogenase type II
- akr1a1a: Responsible protein found through Rhea (not part of Blau book)
- pora: Function:"This enzyme is required for electron transfer from NADP to cytochrome P450 in microsomes" [https://www.uniprot.org/uniprot/P16435]
- cyp17a1 {R}: Function:"Conversion of pregnenolone and progesterone to their 17-alpha-hydroxylated products and subsequently to dehydroepiandrosterone (DHEA) and androstenedione. Catalyzes both the 17-alpha-hydroxylation and the 17,20-lyase reaction. Involved in sexual development during fetal life and at puberty" [https://www.uniprot.org/uniprot/P05093]
Literature for components:
- Dihydrotestosterone (DHT): PMID 164477
- cyp11a1 (cyp11a1.1): PMID 7217084, 21159775
- cyb5a: PMID 26587646, 9452426
- srd5a2b: PMID 23800242
- 17-hydroxyprogesterone: PMID 26668369
- Androstenedione: PMID 26668369
- Testosterone: PMID 164477
- hsd17b3: PMID 16216911, 25577493
- cyp17a1 {R}: PMID 26668369, 26587646, 9452426
- cyp17a1 {R}: PMID 18707589
- cyp17a1 {R}: PMID 17386955, 18707589
References:
- Penning TM et al. (2000) Human 3alpha-hydroxysteroid dehydrogenase isoforms (AKR1C1-AKR1C4) of the aldo-keto reductase superfamily: functional plasticity and tissue distribution reveals roles in the inactivation and formation of male and female sex hormones. Biochem J. PMID 10998348
- Hanukoglu I et al. (1981) Adrenal mitochondrial cytochrome P-450scc. Cholesterol and adrenodoxin interactions at equilibrium and during turnover. J Biol Chem. PMID 7217084
- Blau, Nenad et al. (2014) Physician's Guide to the Diagnosis, Treatment, and Follow-Up of Inherited Metabolic Diseases ISBN 978-3-642-40337-8. ISBN 9783642403361
- Makridakis NM et al. (2000) Biochemical and pharmacogenetic dissection of human steroid 5 alpha-reductase type II. Pharmacogenetics. PMID 10898110
- Shafqat N et al. (2003) Expanded substrate screenings of human and Drosophila type 10 17beta-hydroxysteroid dehydrogenases (HSDs) reveal multiple specificities in bile acid and steroid hormone metabolism: characterization of multifunctional 3alpha/7alpha/7beta/17beta/20beta/21-HSD. Biochem J. PMID 12917011
- Sandee D et al. (2011) High-yield expression of a catalytically active membrane-bound protein: human P450 oxidoreductase. Endocrinology. PMID 21586563
- Chetyrkin SV et al. (2001) Further characterization of human microsomal 3alpha-hydroxysteroid dehydrogenase. Arch Biochem Biophys. PMID 11360992
- Chetyrkin SV et al. (2001) Characterization of a novel type of human microsomal 3alpha -hydroxysteroid dehydrogenase: unique tissue distribution and catalytic properties. J Biol Chem. PMID 11294878
- Flück CE et al. (2011) Why boys will be boys: two pathways of fetal testicular androgen biosynthesis are needed for male sexual differentiation. Am J Hum Genet. PMID 21802064
- Munro AW et al. (2001) Determination of the redox properties of human NADPH-cytochrome P450 reductase. Biochemistry. PMID 11329262
- Auchus RJ et al. (1998) Cytochrome b5 augments the 17,20-lyase activity of human P450c17 without direct electron transfer. J Biol Chem. PMID 9452426
- Mak PJ et al. (2015) Unveiling the crucial intermediates in androgen production. Proc Natl Acad Sci U S A. PMID 26668369
- Hiort O (2013) The differential role of androgens in early human sex development. BMC Med. PMID 23800242
- Burstein S et al. (1975) Mass spectrometric study of the enzymatic conversion of cholesterol to (22R)-22-hydroxycholesterol, (20R,22R)-20,22-dihydroxycholesterol, and pregnenolone, and of (22R)-22-hydroxycholesterol to the lgycol and pregnenolone in bovine adrenocortical preparations. Mode of oxygen incorporation. J Biol Chem. PMID 1238395
- Mindnich R et al. (2005) Androgen metabolism via 17beta-hydroxysteroid dehydrogenase type 3 in mammalian and non-mammalian vertebrates: comparison of the human and the zebrafish enzyme. J Mol Endocrinol. PMID 16216911
- Strushkevich N et al. (2011) Structural basis for pregnenolone biosynthesis by the mitochondrial monooxygenase system. Proc Natl Acad Sci U S A. PMID 21636783
- Mast N et al. (2003) Broad substrate specificity of human cytochrome P450 46A1 which initiates cholesterol degradation in the brain. Biochemistry. PMID 14640697
- Bhatt MR et al. (2017) Role of cytochrome b5 in the modulation of the enzymatic activities of cytochrome P450 17α-hydroxylase/17,20-lyase (P450 17A1). J Steroid Biochem Mol Biol. PMID 26976652
- Andersson S et al. (1990) Structural and biochemical properties of cloned and expressed human and rat steroid 5 alpha-reductases. Proc Natl Acad Sci U S A. PMID 2339109
- Engeli RT et al. . PMID 26545797
- Fouad Mansour M et al. (2016) Characterization of 5α-reductase activity and isoenzymes in human abdominal adipose tissues. J Steroid Biochem Mol Biol. PMID 26855069
- Geissler WM et al. (1994) Male pseudohermaphroditism caused by mutations of testicular 17 beta-hydroxysteroid dehydrogenase 3. Nat Genet. PMID 8075637
- Moore RJ et al. (1975) Diminished 5alpha-reductase activity in extracts of fibroblasts cultured from patients with familial incomplete male pseudohermaphroditism, type 2. J Biol Chem. PMID 240819
- Wilson JD (1975) Dihydrotestosterone formation in cultured human fibroblasts. Comparison of cells from normal subjects and patients with familial incomplete male pseudohermaphroditism, Type 2. J Biol Chem. PMID 1123350
- Yoshimoto FK et al. (2016) Mechanism of 17α,20-Lyase and New Hydroxylation Reactions of Human Cytochrome P450 17A1: 18O LABELING AND OXYGEN SURROGATE EVIDENCE FOR A ROLE OF A PERFERRYL OXYGEN. J Biol Chem. PMID 27339894
- Weber S et al. (2015) Aldo-keto Reductase 1B15 (AKR1B15): a mitochondrial human aldo-keto reductase with activity toward steroids and 3-keto-acyl-CoA conjugates. J Biol Chem. PMID 25577493
- Pechurskaya TA et al. (2008) Engineering, expression, and purification of "soluble" human cytochrome P45017alpha and its functional characterization. Biochemistry (Mosc). PMID 18707589
- Guengerich FP et al. (2009) Measurement of cytochrome P450 and NADPH-cytochrome P450 reductase. Nat Protoc. PMID 19661994
- Goldstein JL et al. (1975) Genetic and hormonal control of male sexual differentiation. J Cell Physiol. PMID 164477
- Simonov AN et al. (2015) Mechanistic Scrutiny Identifies a Kinetic Role for Cytochrome b5 Regulation of Human Cytochrome P450c17 (CYP17A1, P450 17A1). PLoS One. PMID 26587646
- Kolar NW et al. (2007) Functional expression and characterisation of human cytochrome P45017alpha in Pichia pastoris. J Biotechnol. PMID 17386955
- Mast N et al. (2011) Structural basis for three-step sequential catalysis by the cholesterol side chain cleavage enzyme CYP11A1. J Biol Chem. PMID 21159775